One subsystem of AGORA2 Streptococcus macedonicus ACA DC 198, a genome-scale metabolic model of Streptococcus macedonicus ACA DC 198, version 2.01: 3 reactions and 2 genes.

reaction | equation | compartment | EC | gene rule | PMID
ATP:(R)-Glycerate 3-Phosphotransferase Ec:2.7.1.31 | ATP + D-glycerate -> 3-Phospho-D-glycerate + ADP + H+ | cytosol | 2.7.1.31 | SMA_RS07150 | -
Isocitrate:NADP+ Oxidoreductase (Decarboxylating) Ec:1.1.1.42 | Isocitrate + NADP+ <-> oxalatosuccinate(3-) + H+ + NADPH | cytosol | 1.1.1.42 | SMA_RS03460 | -
Oxalosuccinate:NADP+ Oxidoreductase (Decarboxylating) Ec:1.1.1.42 | oxalatosuccinate(3-) + H+ -> 2-Oxoglutarate + CO2 | cytosol | 1.1.1.42 | SMA_RS03460 | -

Subsystem: Unassigned